A KEGG organism pathway
Organism: Agrobacterium sp. 33MFTa1.1 (Prokaryotes > Bacteria > Alphaproteobacteria > Agrobacterium)
The steps and any description are KEGG's general ones. This genome's genes are matched to them by orthology.

[Reactions]
* L-Tyrosine <=> 3-(4-Hydroxyphenyl)pyruvate. L-Tyrosine + 2-Oxoglutarate <=> 3-(4-Hydroxyphenyl)pyruvate + L-Glutamate (R00734, EC 2.6.1.1, 2.6.1.9). Catalysed by aspartate aminotransferase: EYD00_09055; histidinol-phosphate aminotransferase: EYD00_16775, EYD00_03375.
* 3-Fumarylpyruvate => Pyruvate + Fumarate. 3-Fumarylpyruvate + H2O <=> Fumarate + Pyruvate (R01085, EC 3.7.1.20). Catalysed by fumarylpyruvate hydrolase: EYD00_05430.
* 2,4-Dihydroxyhept-2-enedioate => Succinate semialdehyde. Succinate semialdehyde + Pyruvate <=> 2,4-Dihydroxyhept-2-enedioate (R01647, EC 4.1.2.52). Catalysed by 4-hydroxy-2-oxoheptanedioate aldolase: EYD00_03390.
* Succinate semialdehyde => Succinate. Succinate semialdehyde + NAD+ + H2O <=> Succinate + NADH + H+ (R00713, EC 1.2.1.16). Catalysed by succinate-semialdehyde dehydrogenase / glutarate-semialdehyde dehydrogenase: EYD00_15645, EYD00_16280, EYD00_20655.
* Succinate semialdehyde => Succinate. Succinate semialdehyde + NADP+ + H2O <=> Succinate + NADPH + H+ (R00714, EC 1.2.1.16, 1.2.1.79). Catalysed by succinate-semialdehyde dehydrogenase / glutarate-semialdehyde dehydrogenase: EYD00_15645, EYD00_16280, EYD00_20655.
* 3,4-Dihydroxyphenylethyleneglycol <=> 3,4-Dihydroxymandelaldehyde. 3,4-Dihydroxyphenylethyleneglycol + NAD+ <=> 3,4-Dihydroxymandelaldehyde + NADH + H+ (R04880, EC 1.1.1.1). Catalysed by S-(hydroxymethyl)glutathione dehydrogenase / alcohol dehydrogenase: EYD00_06410; alcohol dehydrogenase, propanol-preferring: adhP (EYD00_01345).

[Compounds on the reference map, across all species]
Pyruvate; Succinate; L-Tyrosine; Fumarate; Phenol; Acetoacetate; Succinate semialdehyde; 3,4-Dihydroxy-L-phenylalanine; Tyramine; Hydroquinone; Homogentisate; L-Noradrenaline; 2,5-Dihydroxybenzoate; 4-Hydroxyphenylacetate; L-Adrenaline; 4-Coumarate; Dopaquinone; 4-Maleylacetoacetate; 3,5-Diiodo-L-tyrosine; 4-Fumarylacetoacetate; 3,4-Dihydroxyphenylacetate; 3-(4-Hydroxyphenyl)pyruvate; Maleic acid; L-Dopachrome; Thyroxine; Rosmarinate; Maleylpyruvate; N-Methyltyramine; Triiodothyronine; 3-Fumarylpyruvate; 3-Iodo-L-tyrosine; 2-Oxohept-3-enedioate; 4-Chlorophenylacetate; Dopamine; 4-Hydroxyphenylacetaldehyde; (R)-3-(4-Hydroxyphenyl)lactate; 3,4-Dihydroxyphenylacetaldehyde; 3-(3,4-Dihydroxyphenyl)pyruvate; 5-Carboxy-2-oxohept-3-enedioate; 5,6-Dihydroxyindole-2-carboxylate; 5-Carboxymethyl-2-hydroxymuconate; 3-Amino-3-(4-hydroxyphenyl)propanoate; 2-Hydroxy-5-carboxymethylmuconate semialdehyde; 4-(L-Alanin-3-yl)-2-hydroxy-cis,cis-muconate 6-semialdehyde; 5-(L-Alanin-3-yl)-2-hydroxy-cis,cis-muconate 6-semialdehyde; 4-Hydroxyphenylacetyl-CoA; 2-Hydroxy-3-(4-hydroxyphenyl)propenoate; 3,4-Dihydroxyphenylethyleneglycol; 3,4-Dihydroxymandelaldehyde; 5,6-Dihydroxyindole; Indole-5,6-quinone; 3,4-Dihydroxymandelate; 3-Methoxy-4-hydroxyphenylacetaldehyde; Homovanillate; 3-Methoxy-4-hydroxyphenylglycolaldehyde; 3-Methoxy-4-hydroxymandelate; Gentisate aldehyde; 3-Methoxytyramine; L-Metanephrine; L-Normetanephrine; 3-Hydroxyphenylacetate; 3-Methoxy-4-hydroxyphenylethyleneglycol; 4-Hydroxyphenylacetylglutamic acid; p-Hydroxyphenylacetylglycine; 2-Hydroxyhepta-2,4-dienedioate; 2-Carboxy-2,3-dihydro-5,6-dihydroxyindole; 4-Hydroxyphenylethanol; Salidroside; Stizolobate; Stizolobinate; Hordenine; 2,4-Dihydroxyhept-2-enedioate; 3,4-Dihydroxyphenylpropanoate; Cysteinyldopa; Phaeomelanin; Eumelanin; 5,6-Indolequinone-2-carboxylic acid; (R)-3-(3,4-Dihydroxyphenyl)lactate

This pathway is Tyrosine metabolism - Agrobacterium sp. 33MFTa1.1.
KEGG pathway agt00350
Class: Metabolism > Amino acid metabolism

[Related pathways]
* Citrate cycle (TCA cycle); Phenylalanine metabolism; Phenylalanine, tyrosine and tryptophan biosynthesis; Pyruvate metabolism; Dioxin degradation; Butanoate metabolism
